Lipoprotein biosynthesis (signal peptide cleavage) in Thermoanaerobacter siderophilus SR4

Class: Protein modification. Proteins placed by automatic annotation (unreviewed entries).

Other members. Genes: lspA (ThesiDRAFT1_2151, I9KVG3)
